EMBL GEMs Marinospirillum celere DSM 18438: Pentose phosphate pathway
Organism: Marinospirillum celere DSM 18438
9 reactions and 6 genes.
The model file names no subsystems; reactions are grouped by the subsystem or pathway that their identifiers have in BiGG, VMH, KEGG or MetaCyc, so a group may be only a fragment of its pathway.

1. 2-dehydro-3-deoxy-phosphogluconate aldolase (EDA), EC 4.1.2.55
   2-Dehydro-3-deoxy-D-gluconate 6-phosphate => Glyceraldehyde 3-phosphate + Pyruvate  (cytosol)
   Genes: WP_091958716.1

2. Transaldolase (TALA), EC 2.2.1.2
   Glyceraldehyde 3-phosphate + Sedoheptulose 7-phosphate <=> D-Erythrose 4-phosphate + D-Fructose 6-phosphate  (cytosol)
   Genes: WP_091959843.1

3. Sedoheptulose 1,7-bisphosphate D-glyceraldehyde-3-phosphate-lyase (FBA3), EC 4.1.2.13
   Sedoheptulose 1,7-bisphosphate <=> Dihydroxyacetone phosphate + D-Erythrose 4-phosphate  (cytosol)

4. Transketolase (TKT2), EC 2.2.1.1
   D-Erythrose 4-phosphate + D-Xylulose 5-phosphate <=> D-Fructose 6-phosphate + Glyceraldehyde 3-phosphate  (cytosol)
   Genes: WP_091963203.1

5. Transketolase (TKT1), EC 2.2.1.1
   Alpha-D-Ribose 5-phosphate + D-Xylulose 5-phosphate <=> Glyceraldehyde 3-phosphate + Sedoheptulose 7-phosphate  (cytosol)
   Genes: WP_091963203.1

6. Glucose 6 phosphate isomerase (G6PI), EC 5.3.1.9
   D-Glucose 6-phosphate <=> Beta D glucose 6 phosphate  (cytosol)
   Genes: WP_091958532.1

7. Ribose-5-phosphate isomerase (RPI), EC 5.3.1.6
   Alpha-D-Ribose 5-phosphate <=> D-Ribulose 5-phosphate  (cytosol)
   Genes: WP_091963541.1

8. Ribulose 5-phosphate 3-epimerase (RPE), EC 5.1.3.1
   D-Ribulose 5-phosphate <=> D-Xylulose 5-phosphate  (cytosol)
   Genes: WP_091961777.1

9. Sedoheptulose-bisphosphatase (SBP), EC 3.1.3.37
   H2O + Sedoheptulose 1,7-bisphosphate => Phosphate + Sedoheptulose 7-phosphate  (cytosol)

Genes: WP_091958716.1, WP_091958532.1, WP_091961777.1, WP_091963541.1, WP_091959843.1, WP_091963203.1